Organism: Mus musculus
Source: Rat Genome Database disease ontology annotations
Evidence codes: ISO sequence orthology

Genes annotated directly (1):
- Rbm12 (RNA binding motif protein 12): susceptibility, ISO from OMIM

Disease: schizophrenia 19
A schizophrenia that has material basis in heterozygous mutation in the RBM12 gene on chromosome 20q11.
Identifier: DOID:0080281
Synonyms: RBM12-RELATED CONDITION; schizophrenia 19 with or without an affective disorder; SCZD19
Parent terms: is a schizophrenia
